UDP-alpha-D-xylose biosynthesis in Actinomarinicola tropica

Class: Nucleotide-sugar biosynthesis. Proteins placed by automatic annotation (unreviewed entries).

Other members. Genes: GH723_12360 (A0A5Q2RGA0)
